Osmoregulated periplasmic glucan (OPG) biosynthesis in Pseudomonas deceptionensis

Class: Glycan metabolism. Proteins placed by automatic annotation (unreviewed entries).

Other members. Genes: opgH (SAMN04489800_0536, A0A0J6G3X5), opgG (SAMN04489800_0537, A0A0J6GD14)
